# SNARE interactions in vesicular transport - Aspergillus niger (black aspergilli)
KEGG pathway ang04130
Organism: Aspergillus niger (black aspergilli) (Eukaryotes > Fungi > Ascomycetes > Eurotiomycetes)
Derived from the reference map by orthology, which does not show that the pathway is active here.
Class: Genetic Information Processing > Folding, sorting and degradation

## Interactions and regulation (reference wiring, genes placed by orthology)
Key: -> activation, -| inhibition, => induced expression, =| repressed expression, --- binding, -+- dissociation, ..> indirect effect, -/- lost interaction, ... state change.
An12g07570 [VAMP4] -> An12g01190 [STX1B_2_3]
An12g07570 [VAMP4] -> the complex of An04g07020 [STX16] + An09g04890 [TLG1] + An04g05980 [VTI1]
An04g08480 [YKT6] -> the complex of An04g05980 [VTI1] + An15g06110 [STX8]
An07g09960 [BET1]/An11g02785 [BET1] -> the complex of An15g01380 [SEC22] + An07g02170 [GOSR2] + An02g12980 [STX5]
An15g01380 [SEC22] -> An02g11990 [SEC20]

## Genes
An02g11990: uncharacterized protein [K08497]
An02g12980: uncharacterized protein [K08490]
An04g05980: uncharacterized protein [K08493]
An04g07020: uncharacterized protein [K08489]
An04g08480: uncharacterized protein [K08516]
An07g02170: uncharacterized protein [K08496]
An07g09960: uncharacterized protein [K08504]
An08g02460: uncharacterized protein [K08495]
An08g07470: uncharacterized protein [K08515]
An09g04890: uncharacterized protein [K08499]
An11g02785: uncharacterized protein [K08504]
An12g01190: uncharacterized protein [K08486]
An12g07570: uncharacterized protein [K08513]
An15g01380: uncharacterized protein [K08517]
An15g06110: uncharacterized protein [K08501]
